# Amino sugar and nucleotide sugar metabolism - Stenotrophomonas acidaminiphila
KEGG pathway sacz00520
Organism: Stenotrophomonas acidaminiphila (Prokaryotes > Bacteria > other Gammaproteobacteria > Stenotrophomonas)
Genes are placed on KEGG's reference pathway by orthology. The organism may not use every step.
Class: Metabolism > Glycan biosynthesis and metabolism

[UDP-MurNAc biosynthesis, Fru-6P => UDP-MurNAc (module M00995, complete in this genome)]
(1) D-Fructose 6-phosphate => D-Glucosamine 6-phosphate. L-Glutamine + D-Fructose 6-phosphate <=> L-Glutamate + D-Glucosamine 6-phosphate (R00768, EC 2.6.1.16). Catalysed by glutamine---fructose-6-phosphate transaminase (isomerizing): glmS (AOT14_03300), AOT14_07230.
(2) D-Glucosamine 6-phosphate <=> alpha-D-Glucosamine 1-phosphate. alpha-D-Glucosamine 1-phosphate <=> D-Glucosamine 6-phosphate (R02060, EC 5.4.2.10). Catalysed by phosphoglucosamine mutase: glmM (AOT14_14970).
(3) alpha-D-Glucosamine 1-phosphate => N-Acetyl-alpha-D-glucosamine 1-phosphate. Acetyl-CoA + alpha-D-Glucosamine 1-phosphate <=> CoA + N-Acetyl-alpha-D-glucosamine 1-phosphate (R05332, EC 2.3.1.157). Catalysed by bifunctional UDP-N-acetylglucosamine pyrophosphorylase / glucosamine-1-phosphate N-acetyltransferase: glmU (AOT14_03160).
(4) N-Acetyl-alpha-D-glucosamine 1-phosphate => UDP-N-acetyl-alpha-D-glucosamine. UTP + N-Acetyl-alpha-D-glucosamine 1-phosphate <=> Diphosphate + UDP-N-acetyl-alpha-D-glucosamine (R00416, EC 2.7.7.23). Catalysed by bifunctional UDP-N-acetylglucosamine pyrophosphorylase / glucosamine-1-phosphate N-acetyltransferase: glmU.
(5) UDP-N-acetyl-alpha-D-glucosamine => UDP-N-acetyl-3-(1-carboxyvinyl)-D-glucosamine. Phosphoenolpyruvate + UDP-N-acetyl-alpha-D-glucosamine <=> UDP-N-acetyl-3-(1-carboxyvinyl)-D-glucosamine + Orthophosphate (R00660, EC 2.5.1.7). Catalysed by UDP-N-acetylglucosamine 1-carboxyvinyltransferase: murA (AOT14_10710).
(6) UDP-N-acetyl-3-(1-carboxyvinyl)-D-glucosamine => UDP-N-acetylmuramate. UDP-N-acetylmuramate + NAD+ <=> UDP-N-acetyl-3-(1-carboxyvinyl)-D-glucosamine + NADH + H+ (R03191, EC 1.3.1.98). Catalysed by UDP-N-acetylmuramate dehydrogenase: murB (AOT14_20990). Alternatively: UDP-N-acetylmuramate + NADP+ <=> UDP-N-acetyl-3-(1-carboxyvinyl)-D-glucosamine + NADPH + H+ (R03192, EC 1.3.1.98). Catalysed by UDP-N-acetylmuramate dehydrogenase: murB.

[UDP-MurNAc biosynthesis, anhMurNAc => UDP-MurNAc (module M00996, complete in this genome)]
(1) 1,6-Anhydro-N-acetyl-beta-muramate => N-Acetylmuramic acid 6-phosphate. ATP + 1,6-Anhydro-N-acetyl-beta-muramate + H2O <=> ADP + N-Acetylmuramic acid 6-phosphate (R12755, EC 2.7.1.170). Catalysed by anhydro-N-acetylmuramic acid kinase: anmK (AOT14_05760).
(2) N-Acetylmuramic acid 6-phosphate => N-Acetylmuramate. N-Acetylmuramic acid 6-phosphate + H2O <=> N-Acetylmuramate + Orthophosphate (R11785, EC 3.1.3.105). Catalysed by N-acetyl-D-muramate 6-phosphate phosphatase: AOT14_15840.
(3) N-Acetylmuramate => N-Acetylmuramic acid alpha-1-phosphate. N-Acetylmuramate + ATP <=> N-Acetylmuramic acid alpha-1-phosphate + ADP (R11024, EC 2.7.1.221). Catalysed by N-acetylmuramate 1-kinase: AOT14_27310.
(4) N-Acetylmuramic acid alpha-1-phosphate => UDP-N-acetylmuramate. N-Acetylmuramic acid alpha-1-phosphate + UTP <=> UDP-N-acetylmuramate + Diphosphate (R11025, EC 2.7.7.99). Catalysed by N-acetyl-alpha-D-muramate 1-phosphate uridylyltransferase: AOT14_27320.

[UDP-Glc biosynthesis, Glc => UDP-Glc (module M00549, complete in this genome)]
(1) alpha-D-Glucose => alpha-D-Glucose 6-phosphate. ATP + alpha-D-Glucose <=> ADP + alpha-D-Glucose 6-phosphate (R01786, EC 2.7.1.2). Catalysed by glucokinase: AOT14_07160, AOT14_07200, glk (AOT14_16490), AOT14_19100.
(2) alpha-D-Glucose 6-phosphate <=> D-Glucose 1-phosphate. D-Glucose 1-phosphate <=> alpha-D-Glucose 6-phosphate (R00959, EC 5.4.2.2). Catalysed by phosphomannomutase / phosphoglucomutase: algC (AOT14_05640), manB (AOT14_06420).
(3) D-Glucose 1-phosphate <=> UDP-glucose. UTP + D-Glucose 1-phosphate <=> Diphosphate + UDP-glucose (R00289, EC 2.7.7.9). Catalysed by UTP--glucose-1-phosphate uridylyltransferase: galU (AOT14_21770).

[GDP-Man biosynthesis, Fru-6P => GDP-Man (module M01000, complete in this genome)]
(1) D-Fructose 6-phosphate <=> D-Mannose 6-phosphate. D-Mannose 6-phosphate <=> D-Fructose 6-phosphate (R00772, EC 5.3.1.8). Catalysed by mannose-1-phosphate guanylyltransferase / mannose-6-phosphate isomerase: manA (AOT14_06410).
(2) D-Mannose 6-phosphate <=> D-Mannose 1-phosphate (R01818, EC 5.4.2.8). Catalysed by phosphomannomutase / phosphoglucomutase: algC, manB.
(3) D-Mannose 1-phosphate <=> GDP-mannose. GTP + D-Mannose 1-phosphate <=> Diphosphate + GDP-mannose (R00885, EC 2.7.7.13). Catalysed by mannose-1-phosphate guanylyltransferase / mannose-6-phosphate isomerase: manA.

[UDP-GlcA/GalA biosynthesis, UDP-Glc => UDP-GlcA => UDP-GalA (module M00999, complete in this genome)]
(1) UDP-glucose => UDP-glucuronate. UDP-glucose + H2O + 2 NAD+ <=> UDP-glucuronate + 2 NADH + 2 H+ (R00286, EC 1.1.1.22). Catalysed by UDPglucose 6-dehydrogenase: AOT14_23110.
(2) UDP-glucuronate <=> UDP-D-galacturonate (R01385, EC 5.1.3.6). Catalysed by UDP-glucuronate 4-epimerase: AOT14_36140.

[Further reactions]
  UDP-glucuronate => UDP-D-xylose. UDP-glucuronate <=> UDP-D-xylose + CO2 (R01384, EC 4.1.1.35). Catalysed by UDP-glucuronate decarboxylase: AOT14_01610.
  N-Acetyl-D-glucosamine => N-Acetyl-D-glucosamine 6-phosphate. ATP + N-Acetyl-D-glucosamine <=> ADP + N-Acetyl-D-glucosamine 6-phosphate (R01201, EC 2.7.1.59). Catalysed by N-acetylglucosamine kinase: AOT14_12520.
  UDP-glucose <=> UDP-alpha-D-galactose (R00291, EC 5.1.3.2). Catalysed by UDP-glucose 4-epimerase: galE (AOT14_27480).
  Chitin => N-Acetyl-D-glucosamine. Chitin + H2O <=> N-Acetyl-D-glucosamine + Chitin (R01206, EC 3.2.1.14). Catalysed by chitinase: AOT14_02530, chiA (AOT14_37020).
  N-Acetyl-D-glucosamine 6-phosphate => D-Glucosamine 6-phosphate. N-Acetyl-D-glucosamine 6-phosphate + H2O <=> D-Glucosamine 6-phosphate + Acetate (R02059, EC 3.5.1.25). Catalysed by N-acetylglucosamine-6-phosphate deacetylase: nagA (AOT14_07240).
  N-Acetyl-D-glucosamine => N-Acetyl-alpha-D-glucosamine 1-phosphate. N-Acetyl-D-glucosamine + ATP <=> N-Acetyl-alpha-D-glucosamine 1-phosphate + ADP (R08968, EC 2.7.1.162, 2.7.1.-). Catalysed by N-acetylmuramate 1-kinase: AOT14_27310.
  Chitin => Chitobiose. Chitin + H2O <=> Chitobiose + Chitin (R02334, EC 3.2.1.14). Catalysed by chitinase: AOT14_02530, chiA.
  Chitobiose => N-Acetyl-D-glucosamine. Chitobiose + H2O <=> 2 N-Acetyl-D-glucosamine (R00022, EC 3.2.1.52). Catalysed by beta-N-acetylhexosaminidase: nagZ (AOT14_12980); hexosaminidase: nahB_1 (AOT14_07120), nahB_2 (AOT14_07140), nahB_3 (AOT14_07170), nahB_4 (AOT14_13220).
  alpha-D-Glucose 6-phosphate <=> beta-D-Fructose 6-phosphate (R02740, EC 5.3.1.9). Catalysed by glucose-6-phosphate isomerase: pgi (AOT14_22410).
  alpha-D-Glucose 6-phosphate <=> D-Fructose 6-phosphate (R13199, EC 5.3.1.9). Catalysed by glucose-6-phosphate isomerase: pgi.
  D-Mannose => D-Mannose 6-phosphate. Protein N(pi)-phospho-L-histidine + D-Mannose <=> Protein histidine + D-Mannose 6-phosphate (R02630, EC 2.7.1.191). Catalysed by mannose PTS system EIIA component: AOT14_10590.
  D-Fructose => D-Fructose 6-phosphate. ATP + D-Fructose <=> ADP + D-Fructose 6-phosphate (R00760, EC 2.7.1.4). Catalysed by fructokinase: scrK (AOT14_01290).

[Other genes on the map]
  wbpO (AOT14_14410): capsular polysaccharide biosynthesis protein [K02474; EC 1.1.1.136, 1.1.1.-]

[Modules complete in this genome]
  UDP-Glc biosynthesis, Glc => UDP-Glc (M00549)
  UDP-GlcNAc biosynthesis, prokaryotes, Fru-6P => UDP-GlcNAc (M00909)
  UDP-MurNAc biosynthesis, Fru-6P => UDP-MurNAc (M00995)
  UDP-GlcA/GalA biosynthesis, UDP-Glc => UDP-GlcA => UDP-GalA (M00999)
  UDP-MurNAc biosynthesis, anhMurNAc => UDP-MurNAc (M00996)
  GDP-Man biosynthesis, Fru-6P => GDP-Man (M01000)
